A KEGG organism pathway
Organism: Aminobacter niigataensis (Prokaryotes > Bacteria > Alphaproteobacteria > Aminobacter)
Projected from a reference pathway through KEGG orthologs, so not all of it need apply to this organism.

Reactions
- Chloroacetaldehyde => Chloroacetic acid. Chloroacetaldehyde + NAD+ + H2O <=> Chloroacetic acid + NADH + H+ (R05286, EC 1.2.1.3). Catalysed by aldehyde dehydrogenase (NAD+): aldA (AMD1_0352), dhaS (AMD1_1146), ald (AMD1_1875), dhaS (AMD1_5069).
- Chloroacetic acid => Glycolate. Chloroacetic acid + H2O <=> Glycolate + Hydrochloric acid (R05287, EC 3.8.1.2). Catalysed by 2-haloacid dehalogenase: AMD1_4421.
- trans-3-Chloro-2-propene-1-ol => trans-3-Chloroallyl aldehyde. trans-3-Chloro-2-propene-1-ol + NAD+ <=> trans-3-Chloroallyl aldehyde + NADH + H+ (R05233, EC 1.1.1.1). Catalysed by alcohol dehydrogenase: AMD1_5121; S-(hydroxymethyl)glutathione dehydrogenase / alcohol dehydrogenase: frmA (AMD1_1639), frmA (AMD1_3614).
- trans-3-Chloroallyl aldehyde => trans-3-Chloroacrylic acid. trans-3-Chloroallyl aldehyde + H2O <=> trans-3-Chloroacrylic acid + 2 H+ (R05237, EC 1.2.1.3). Catalysed by aldehyde dehydrogenase (NAD+): aldA, dhaS, ald.
- cis-3-Chloro-2-propene-1-ol => cis-3-Chloroallyl aldehyde. cis-3-Chloro-2-propene-1-ol + NAD+ <=> cis-3-Chloroallyl aldehyde + NADH + H+ (R05234, EC 1.1.1.1). Catalysed by alcohol dehydrogenase: AMD1_5121; S-(hydroxymethyl)glutathione dehydrogenase / alcohol dehydrogenase: frmA.
- cis-3-Chloroallyl aldehyde => cis-3-Chloroacrylic acid. cis-3-Chloroallyl aldehyde + H2O <=> cis-3-Chloroacrylic acid + 2 H+ (R05238, EC 1.2.1.3). Catalysed by aldehyde dehydrogenase (NAD+): aldA, dhaS, ald.

This pathway is Chloroalkane and chloroalkene degradation - Aminobacter niigataensis.
KEGG pathway anj00625
Class: Metabolism > Xenobiotics biodegradation and metabolism
